Organism: Medicago truncatula
Source: PlantRegMap
Method: promoter motif matches that lie in conserved elements or pass the FunTFBS conservation filter

Targets with a functional binding site (FunTFBS) (213):
Medtr1g066800, Medtr3g100480, Medtr4g127420, Medtr6g085070, Medtr7g013220, Medtr3g084630, Medtr3g014180, Medtr5g026530, Medtr7g100790, Medtr2g451460, Medtr7g110720, Medtr1g021835, Medtr8g075340, Medtr1g104610, Medtr2g097830, Medtr1g112840, Medtr1g112190, Medtr5g086040, Medtr1g114380, Medtr6g014840, Medtr8g093790, Medtr4g117060, Medtr7g081665, Medtr6g016015, Medtr2g437200,
Medtr4g108590, Medtr1g101280, Medtr4g104320, Medtr1g070455, Medtr3g072350, Medtr3g080400, Medtr7g104680, Medtr3g113970, Medtr3g111290, Medtr4g116170, Medtr1g100820, Medtr2g013900, Medtr5g099060, Medtr1g073840, Medtr2g079630, Medtr7g108715, Medtr2g030380, Medtr7g075060, Medtr1g090620, Medtr8g030750, Medtr4g009810, Medtr1g054865, Medtr1g066950, Medtr7g102260, Medtr2g079850,
Medtr6g016480, Medtr1g018810, Medtr4g068550, Medtr5g025960, Medtr7g096890, Medtr1g030850, Medtr5g085330, Medtr2g101990, Medtr4g119790, Medtr5g055355, Medtr8g063820, Medtr7g117715, Medtr3g103360, Medtr8g017100, Medtr8g100120, Medtr8g079020, Medtr1g033900, Medtr8g059170, Medtr1g028250, Medtr3g028480, Medtr1g044580, Medtr8g104510, Medtr5g085250, Medtr5g017050, Medtr3g009280,
Medtr0023s0210, Medtr1g054620, Medtr7g061740, Medtr6g088610, Medtr7g073610, Medtr3g100570, Medtr7g098220, Medtr3g103970, Medtr3g463250, Medtr1g111150, Medtr8g092870, Medtr0035s0150, Medtr1g077160, Medtr2g033390, Medtr3g086480, Medtr3g101680, Medtr2g078200, Medtr6g018890, Medtr7g105130, Medtr4g083330, Medtr2g076960, Medtr7g062230, Medtr1g096430, Medtr3g082100, Medtr1g096920,
Medtr2g089665, Medtr2g435800, Medtr1g060790, Medtr4g007080, Medtr4g124700, Medtr4g131690, Medtr4g120160, Medtr5g066600, Medtr2g079990, Medtr5g085500, Medtr8g087400, Medtr8g104300, Medtr2g437190, Medtr3g463530, Medtr1g016390, Medtr7g116330, Medtr1g031150, Medtr5g014990, Medtr2g103950, Medtr4g094572, Medtr3g060900, Medtr8g036060, Medtr0019s0130, Medtr1g022395, Medtr2g436250,
Medtr7g063000, Medtr2g090265, Medtr4g009840, Medtr3g077750, Medtr7g056137, Medtr3g074070, Medtr2g105390, Medtr8g024260, Medtr4g088390, Medtr5g010020, Medtr1g032850, Medtr8g037320, Medtr1g111830, Medtr1g077640, Medtr4g075750, Medtr7g093950, Medtr4g033435, Medtr5g081270, Medtr7g073600, Medtr4g012050, Medtr2g023010, Medtr1g085040, Medtr0122s0020, Medtr8g092860, Medtr7g104080,
Medtr8g079040, Medtr4g036095, Medtr4g134090, Medtr5g022210, Medtr5g091690, Medtr1g090280, Medtr8g067590, Medtr2g436610, Medtr1g101000, Medtr3g063050, Medtr6g016010, Medtr5g080060, Medtr1g089310, Medtr8g098980, Medtr3g101080, Medtr5g048090, Medtr2g436020, Medtr1g006660, Medtr2g078040, Medtr4g061690, Medtr1g102940, Medtr3g110630, Medtr2g089190, Medtr8g086300, Medtr2g437060,
Medtr8g107000, Medtr3g115050, Medtr8g101500, Medtr7g085220, Medtr1g037690, Medtr5g005170, Medtr1g030480, Medtr4g124650, Medtr4g116790, Medtr3g069570, Medtr2g083817, Medtr5g080040, Medtr7g490310, Medtr3g106900, Medtr6g082470, Medtr1g093650, Medtr3g028465, Medtr3g028340, Medtr4g102120, Medtr6g466020, Medtr3g037450, Medtr1g109350, Medtr2g026820, Medtr7g405830, Medtr3g078830,
Medtr7g085790, Medtr2g090275, Medtr5g071550, Medtr3g070880, Medtr4g094840, Medtr2g024120, Medtr4g005440, Medtr7g110730, Medtr1g054450, Medtr4g021175, Medtr8g016230, Medtr4g094660, Medtr1g110870

Targets with a motif in a conserved element (341):
Medtr0002s0260, Medtr0021s0190, Medtr0021s0200, Medtr0055s0080, Medtr0055s0130, Medtr0076s0010, Medtr0082s0050, Medtr0082s0280, Medtr0082s0290, Medtr0095s0150, Medtr0117s0080, Medtr0227s0030, Medtr0306s0040, Medtr1g007905, Medtr1g008950, Medtr1g009210, Medtr1g010050, Medtr1g013820, Medtr1g014120, Medtr1g014270, Medtr1g017570, Medtr1g018600, Medtr1g019360, Medtr1g019490, Medtr1g025490,
Medtr1g028300, Medtr1g030440, Medtr1g034000, Medtr1g040430, Medtr1g040810, Medtr1g044225, Medtr1g044315, Medtr1g050462, Medtr1g052135, Medtr1g060120, Medtr1g061120, Medtr1g068930, Medtr1g071260, Medtr1g078030, Medtr1g082210, Medtr1g084050, Medtr1g086010, Medtr1g094660, Medtr1g095000, Medtr1g095165, Medtr1g095740, Medtr1g096530, Medtr1g098310, Medtr1g099840, Medtr1g104540,
Medtr1g104710, Medtr1g104720, Medtr1g115325, Medtr1g115340, Medtr1g115385, Medtr1g115490, Medtr1g115950, Medtr1g116310, Medtr2g009760, Medtr2g011490, Medtr2g012670, Medtr2g014260, Medtr2g015860, Medtr2g015887, Medtr2g016030, Medtr2g018175, Medtr2g019950, Medtr2g020370, Medtr2g020940, Medtr2g022610, Medtr2g023910, Medtr2g025410, Medtr2g026390, Medtr2g026395, Medtr2g026670,
Medtr2g028530, Medtr2g029820, Medtr2g038705, Medtr2g043900, Medtr2g046720, Medtr2g058545, Medtr2g058550, Medtr2g060600, Medtr2g060640, Medtr2g062860, Medtr2g064160, Medtr2g064910, Medtr2g065540, Medtr2g068760, Medtr2g080010, Medtr2g080220, Medtr2g084855, Medtr2g086060, Medtr2g086420, Medtr2g086450, Medtr2g090235, Medtr2g099060, Medtr2g100110, Medtr2g101190, Medtr2g104030,
Medtr2g104175, Medtr2g436880, Medtr2g461190, Medtr3g005505, Medtr3g008280, Medtr3g017420, Medtr3g027772, Medtr3g028270, Medtr3g028460, Medtr3g028550, Medtr3g033520, Medtr3g035635, Medtr3g035650, Medtr3g051530, Medtr3g051610, Medtr3g053890, Medtr3g061520, Medtr3g063210, Medtr3g064115, Medtr3g069720, Medtr3g070210, Medtr3g071050, Medtr3g074180, Medtr3g075320, Medtr3g078613,
Medtr3g079750, Medtr3g079915, Medtr3g080410, Medtr3g085370, Medtr3g088415, Medtr3g088895, Medtr3g089980, Medtr3g091080, Medtr3g093780, Medtr3g096360, Medtr3g096960, Medtr3g097250, Medtr3g098560, Medtr3g098730, Medtr3g101540, Medtr3g101660, Medtr3g103610, Medtr3g104570, Medtr3g104640, Medtr3g105730, Medtr3g106290, Medtr3g109280, Medtr3g113030, Medtr3g116130, Medtr3g117500,
Medtr3g117610, Medtr3g117640, Medtr3g437400, Medtr3g448670, Medtr3g451080, Medtr3g461510, Medtr3g463450, Medtr3g464150, Medtr3g464570, Medtr3g464580, Medtr4g005830, Medtr4g006040, Medtr4g014350, Medtr4g015550, Medtr4g021270, Medtr4g029090, Medtr4g033800, Medtr4g036435, Medtr4g036935, Medtr4g046870, Medtr4g050420, Medtr4g059620, Medtr4g061360, Medtr4g064150, Medtr4g064750,
Medtr4g066660, Medtr4g067140, Medtr4g069770, Medtr4g070420, Medtr4g071110, Medtr4g072190, Medtr4g072850, Medtr4g072855, Medtr4g073830, Medtr4g074080, Medtr4g074960, Medtr4g075640, Medtr4g075980, Medtr4g076030, Medtr4g076600, Medtr4g077760, Medtr4g078750, Medtr4g078760, Medtr4g082990, Medtr4g084190, Medtr4g084970, Medtr4g085720, Medtr4g088375, Medtr4g088695, Medtr4g089135,
Medtr4g094412, Medtr4g094748, Medtr4g101630, Medtr4g104880, Medtr4g106810, Medtr4g108370, Medtr4g109380, Medtr4g112870, Medtr4g113625, Medtr4g114120, Medtr4g114190, Medtr4g116740, Medtr4g123700, Medtr4g124270, Medtr4g127220, Medtr4g130980, Medtr4g131720, Medtr4g134460, Medtr5g006530, Medtr5g016320, Medtr5g016470, Medtr5g017420, Medtr5g020200, Medtr5g023150, Medtr5g023160,
Medtr5g023960, Medtr5g023970, Medtr5g025640, Medtr5g027980, Medtr5g029860, Medtr5g030640, Medtr5g032100, Medtr5g037050, Medtr5g038060, Medtr5g038210, Medtr5g041350, Medtr5g042520, Medtr5g043790, Medtr5g048910, Medtr5g057080, Medtr5g064117, Medtr5g064150, Medtr5g068660, Medtr5g069215, Medtr5g069480, Medtr5g070950, Medtr5g072260, Medtr5g072490, Medtr5g076140, Medtr5g077870,
Medtr5g080680, Medtr5g080915, Medtr5g081880, Medtr5g082830, Medtr5g084950, Medtr5g088550, Medtr5g090020, Medtr5g092070, Medtr5g093860, Medtr5g094530, Medtr5g096570, Medtr5g096920, Medtr5g099250, Medtr6g006230, Medtr6g015385, Medtr6g015390, Medtr6g021950, Medtr6g022230, Medtr6g023180, Medtr6g027090, Medtr6g033415, Medtr6g034180, Medtr6g043620, Medtr6g078920, Medtr6g090435,
Medtr6g092155, Medtr6g477820, Medtr7g005940, Medtr7g006400, Medtr7g022790, Medtr7g028462, Medtr7g030030, Medtr7g034350, Medtr7g038720, Medtr7g046260, Medtr7g063470, Medtr7g066120, Medtr7g068600, Medtr7g070200, Medtr7g072600, Medtr7g072630, Medtr7g073550, Medtr7g073560, Medtr7g076250, Medtr7g076730, Medtr7g084160, Medtr7g085600, Medtr7g088070, Medtr7g092030, Medtr7g092770,
Medtr7g092910, Medtr7g093360, Medtr7g095430, Medtr7g095450, Medtr7g095960, Medtr7g100335, Medtr7g104180, Medtr7g111290, Medtr7g111950, Medtr7g112130, Medtr7g112460, Medtr7g115490, Medtr7g116840, Medtr8g005430, Medtr8g005670, Medtr8g006580, Medtr8g010010, Medtr8g015250, Medtr8g032690, Medtr8g032700, Medtr8g042200, Medtr8g042460, Medtr8g046260, Medtr8g063410, Medtr8g075010,
Medtr8g081010, Medtr8g081600, Medtr8g086350, Medtr8g087830, Medtr8g087870, Medtr8g089560, Medtr8g090330, Medtr8g092590, Medtr8g092960, Medtr8g096320, Medtr8g097200, Medtr8g098575, Medtr8g103227, Medtr8g104820, Medtr8g106840, Medtr8g445370

Regulon: Medtr1g114380 targets
